EMBL GEMs Haliea salexigens DSM 19537: Glycolysis / Gluconeogenesis
Organism: Haliea salexigens DSM 19537
13 reactions and 20 genes.
The model file names no subsystems; reactions are grouped by the subsystem or pathway that their identifiers have in BiGG, VMH, KEGG or MetaCyc, so a group may be only a fragment of its pathway.

1. Alcohol dehydrogenase (ethanol, NADP) (ALCD2y), EC 1.1.1.1, 1.1.1.184, 1.1.1.2
   Ethanol + Nicotinamide adenine dinucleotide phosphate <=> Acetaldehyde + H+ + Nicotinamide adenine dinucleotide phosphate - reduced  (cytosol)
   Genes: G533_RS0100580 or G533_RS0112970

2. Enolase (ENO), EC 4.2.1.11
   D-Glycerate 2-phosphate <=> H2O + Phosphoenolpyruvate  (cytosol)
   Genes: eno

3. Pyruvate kinase (PYK), EC 2.7.1.40
   ADP + H+ + Phosphoenolpyruvate => ATP + Pyruvate  (cytosol)
   Genes: fabF or WP_035528052.1

4. Pyruvate dehydrogenase (PDH), EC 2.3.1.12
   Coenzyme A + Nicotinamide adenine dinucleotide + Pyruvate => Acetyl-CoA + CO2 + Nicotinamide adenine dinucleotide - reduced  (cytosol)
   Genes: lpdA and aceE and aceF

5. Fructose-bisphosphate aldolase (FBA), EC 4.1.2.13
   D-Fructose 1,6-bisphosphate <=> Dihydroxyacetone phosphate + Glyceraldehyde 3-phosphate  (cytosol)
   Genes: fba

6. Triose-phosphate isomerase (TPI), EC 5.3.1.1
   Dihydroxyacetone phosphate <=> Glyceraldehyde 3-phosphate  (cytosol)
   Genes: tpiA

7. Glyceraldehyde-3-phosphate dehydrogenase (GAPD), EC 1.2.1.59
   Glyceraldehyde 3-phosphate + Nicotinamide adenine dinucleotide + Phosphate <=> 3-Phospho-D-glyceroyl phosphate + H+ + Nicotinamide adenine dinucleotide - reduced  (cytosol)
   Genes: gap or G533_RS0106290 or G533_RS0107770 or G533_RS0111075

8. Glyceraldehyde-3-phosphate dehydrogenase (NAD(P)+) (phosphorylating) (GAPDi_nadp), EC 1.2.1.59
   3-Phospho-D-glyceroyl phosphate + H+ + Nicotinamide adenine dinucleotide phosphate - reduced => Glyceraldehyde 3-phosphate + Nicotinamide adenine dinucleotide phosphate + Phosphate  (cytosol)
   Genes: gap

9. Phosphoglycerate kinase (PGK), EC 2.7.2.3
   3-Phospho-D-glycerate + ATP <=> 3-Phospho-D-glyceroyl phosphate + ADP  (cytosol)
   Genes: WP_027950210.1

10. Hexokinase (D-glucose:ATP) (HEX1), EC 2.7.1.2
   ATP + D-Glucose => ADP + D-Glucose 6-phosphate + H+  (cytosol)
   Genes: G533_RS0112525

11. Glucose-6-phosphate isomerase (PGI), EC 5.3.1.9
   D-Glucose 6-phosphate <=> D-Fructose 6-phosphate  (cytosol)
   Genes: pgi

12. PEPCK re (PEPCK_re), EC 4.1.1.32
   GTP + Oxaloacetate => CO2 + GDP + Phosphoenolpyruvate  (cytosol)
   Genes: G533_RS0109620

13. Phosphoglycerate mutase (PGM), EC 5.4.2.12
   D-Glycerate 2-phosphate <=> 3-Phospho-D-glycerate  (cytosol)
   Genes: G533_RS0107220 or gpmI

Genes: G533_RS0100580, G533_RS0112970, eno, fba, gap, G533_RS0106290, G533_RS0107770, G533_RS0111075, G533_RS0112525, lpdA, aceE, aceF, G533_RS0109620, pgi, WP_027950210.1, G533_RS0107220, gpmI, fabF, WP_035528052.1, tpiA